Lipid metabolism > lipid degradation > triacylglycerol lipase activities > diacyl-/triacylglycerol lipase activities > lipase (OBL)
Zea mays, MapMan bin assignment (PLAZA 5.0)

Identifier: 5.7.1.2.3
Parent bin: Lipid metabolism > lipid degradation > triacylglycerol lipase activities > diacyl-/triacylglycerol lipase activities

Genes assigned to this bin (2):
- LOC100277743 (triacylglycerol lipase-like 1)
- LOC109942402 (triacylglycerol lipase OBL1)
